Lipoprotein biosynthesis (N-acyl transfer) in Aureimonas ureilytica

Class: Protein modification. Proteins placed by automatic annotation (unreviewed entries).

Member: apolipoprotein N-acyltransferase (EC 2.3.1.269). Genes: lnt (NS365_19825, A0A175RI12)
  N-terminal S-1,2-diacyl-sn-glyceryl-L-cysteinyl-[lipoprotein] + a glycerophospholipid = N-acyl-S-1,2-diacyl-sn-glyceryl-L-cysteinyl-[lipoprotein] + a 2-acyl-sn-glycero-3-phospholipid + H(+) [RHEA:48228]
